Organism: Zoysia pacifica
Source: PlantRegMap (part 1 of 2)

Genes with the motif in their promoter (1118):
Zpz_sc03370.1.g00030.1.am.mk, Zpz_sc05437.1.g00010.1.am.mk, Zpz_sc00042.1.g00150.1.am.mk, Zpz_sc03635.1.g00020.1.am.mk, Zpz_sc00001.1.g00650.1.sm.mkhc, Zpz_sc00026.1.g00720.1.am.mk, Zpz_sc00034.1.g00520.1.sm.mkhc, Zpz_sc01321.1.g00040.1.am.mk, Zpz_sc00472.1.g00340.1.sm.mk, Zpz_sc00532.1.g00200.1.sm.mkhc, Zpz_sc02455.1.g00030.1.am.mk, Zpz_sc00135.1.g00110.1.am.mk, Zpz_sc01443.1.g00050.1.sm.mkhc, Zpz_sc01949.1.g00010.1.sm.mk, Zpz_sc00517.1.g00340.1.am.mk, Zpz_sc00246.1.g00100.1.am.mk, Zpz_sc00714.1.g00250.1.sm.mkhc, Zpz_sc00095.1.g00220.1.am.mk, Zpz_sc03468.1.g00020.1.am.mk, Zpz_sc00209.1.g00460.1.am.mk, Zpz_sc00030.1.g00300.1.am.mk, Zpz_sc00066.1.g00170.1.am.mkhc, Zpz_sc05747.1.g00010.1.am.mk, Zpz_sc07016.1.g00010.1.am.mk, Zpz_sc00475.1.g00150.1.sm.mkhc,
Zpz_sc01440.1.g00020.1.am.mk, Zpz_sc01936.1.g00010.1.am.mk, Zpz_sc04127.1.g00070.1.am.mk, Zpz_sc03769.1.g00040.1.am.mkhc, Zpz_sc00370.1.g00340.1.am.mk, Zpz_sc00232.1.g00090.1.sm.mk, Zpz_sc00074.1.g00360.1.am.mk, Zpz_sc00716.1.g00160.1.sm.mkhc, Zpz_sc00311.1.g00020.1.am.mk, Zpz_sc06631.1.g00010.1.am.mk, Zpz_sc03621.1.g00010.1.sm.mk, Zpz_sc00161.1.g00010.1.sm.mk, Zpz_sc00168.1.g00520.1.sm.mkhc, Zpz_sc01201.1.g00190.1.sm.mk, Zpz_sc00393.1.g00390.1.am.mkhc, Zpz_sc00554.1.g00140.1.am.mk, Zpz_sc00361.1.g00050.1.am.mk, Zpz_sc01004.1.g00080.1.am.mk, Zpz_sc00034.1.g00340.1.am.mk, Zpz_sc00118.1.g00190.1.sm.mk, Zpz_sc02459.1.g00020.1.am.mk, Zpz_sc00062.1.g00260.1.am.mk, Zpz_sc00002.1.g00210.1.sm.mk, Zpz_sc02430.1.g00100.1.am.mk, Zpz_sc00294.1.g00180.1.sm.mkhc,
Zpz_sc00651.1.g00120.1.sm.mk, Zpz_sc00127.1.g00670.1.sm.mkhc, Zpz_sc01101.1.g00140.1.sm.mk, Zpz_sc00286.1.g00480.1.sm.mk, Zpz_sc00629.1.g00080.1.sm.mk, Zpz_sc01235.1.g00240.1.am.mk, Zpz_sc00001.1.g00870.1.sm.mkhc, Zpz_sc00568.1.g00170.1.sm.mkhc, Zpz_sc01289.1.g00080.1.am.mk, Zpz_sc04024.1.g00050.1.sm.mk, Zpz_sc00957.1.g00260.1.am.mk, Zpz_sc00952.1.g00110.1.am.mk, Zpz_sc02268.1.g00030.1.sm.mkhc, Zpz_sc02108.1.g00050.1.am.mkhc, Zpz_sc01973.1.g00070.1.am.mk, Zpz_sc00361.1.g00060.1.sm.mk, Zpz_sc05112.1.g00040.1.am.mk, Zpz_sc07128.1.g00010.1.am.mk, Zpz_sc00631.1.g00050.1.am.mk, Zpz_sc00050.1.g00300.1.am.mkhc, Zpz_sc02019.1.g00040.1.sm.mk, Zpz_sc03645.1.g00020.1.am.mk, Zpz_sc00057.1.g00230.1.am.mk, Zpz_sc01374.1.g00020.1.am.mk, Zpz_sc00050.1.g00310.1.am.mk,
Zpz_sc01500.1.g00050.1.sm.mkhc, Zpz_sc04055.1.g00030.1.am.mk, Zpz_sc00977.1.g00120.1.sm.mk, Zpz_sc00418.1.g00400.1.sm.mkhc, Zpz_sc06243.1.g00010.1.am.mk, Zpz_sc00369.1.g00050.1.sm.mkhc, Zpz_sc02597.1.g00020.1.am.mk, Zpz_sc00121.1.g00120.1.sm.mk, Zpz_sc04093.1.g00020.1.am.mk, Zpz_sc01776.1.g00130.1.am.mk, Zpz_sc03008.1.g00040.1.sm.mk, Zpz_sc03808.1.g00080.1.am.mk, Zpz_sc00786.1.g00100.1.sm.mk, Zpz_sc03534.1.g00050.1.sm.mkhc, Zpz_sc00121.1.g00670.1.am.mkhc, Zpz_sc00563.1.g00290.1.am.mk, Zpz_sc02006.1.g00020.1.sm.mk, Zpz_sc01336.1.g00090.1.am.mk, Zpz_sc00192.1.g00110.1.sm.mkhc, Zpz_sc00448.1.g00110.1.am.mk, Zpz_sc00227.1.g00430.1.sm.mkhc, Zpz_sc00562.1.g00290.1.am.mk, Zpz_sc05808.1.g00040.1.am.mk, Zpz_sc01185.1.g00170.1.sm.mk, Zpz_sc00613.1.g00080.1.sm.mk,
Zpz_sc00307.1.g00300.1.am.mk, Zpz_sc03034.1.g00010.1.sm.mk, Zpz_sc03209.1.g00060.1.sm.mkhc, Zpz_sc04224.1.g00030.1.sm.mk, Zpz_sc00418.1.g00160.1.sm.mkhc, Zpz_sc01060.1.g00030.1.sm.mkhc, Zpz_sc02770.1.g00020.1.am.mk, Zpz_sc00371.1.g00240.1.sm.mkhc, Zpz_sc00004.1.g00200.1.am.mk, Zpz_sc00786.1.g00040.1.sm.mk, Zpz_sc01923.1.g00070.1.am.mk, Zpz_sc00096.1.g00340.1.sm.mk, Zpz_sc00294.1.g00310.1.am.mkhc, Zpz_sc02994.1.g00020.1.am.mk, Zpz_sc00086.1.g00470.1.am.mk, Zpz_sc02951.1.g00050.1.sm.mk, Zpz_sc03467.1.g00020.1.sm.mkhc, Zpz_sc01443.1.g00130.1.sm.mk, Zpz_sc01368.1.g00050.1.sm.mkhc, Zpz_sc00003.1.g01200.1.sm.mkhc, Zpz_sc02007.1.g00050.1.sm.mkhc, Zpz_sc00907.1.g00200.1.sm.mk, Zpz_sc00659.1.g00280.1.sm.mkhc, Zpz_sc00548.1.g00060.1.sm.mkhc, Zpz_sc00293.1.g00050.1.sm.mk,
Zpz_sc00116.1.g00110.1.am.mk, Zpz_sc05410.1.g00010.1.am.mk, Zpz_sc00440.1.g00020.1.sm.mkhc, Zpz_sc02285.1.g00030.1.sm.mkhc, Zpz_sc00657.1.g00030.1.sm.mk, Zpz_sc01099.1.g00010.1.sm.mk, Zpz_sc00440.1.g00240.1.am.mk, Zpz_sc02648.1.g00090.1.am.mk, Zpz_sc03668.1.g00020.1.am.mk, Zpz_sc06315.1.g00020.1.am.mk, Zpz_sc01247.1.g00090.1.am.mk, Zpz_sc02130.1.g00050.1.sm.mk, Zpz_sc02489.1.g00080.1.am.mk, Zpz_sc00234.1.g00010.1.am.mk, Zpz_sc01454.1.g00210.1.am.mk, Zpz_sc00124.1.g00060.1.am.mk, Zpz_sc00318.1.g00080.1.sm.mkhc, Zpz_sc00120.1.g00280.1.sm.mk, Zpz_sc00258.1.g00060.1.am.mk, Zpz_sc00312.1.g00400.1.am.mkhc, Zpz_sc00668.1.g00030.1.sm.mkhc, Zpz_sc00822.1.g00010.1.sm.mk, Zpz_sc00793.1.g00230.1.am.mk, Zpz_sc02669.1.g00010.1.am.mk, Zpz_sc00021.1.g00580.1.am.mk,
Zpz_sc01296.1.g00040.1.sm.mkhc, Zpz_sc00008.1.g00370.1.am.mk, Zpz_sc00036.1.g00930.1.sm.mk, Zpz_sc01626.1.g00060.1.am.mk, Zpz_sc00074.1.g00300.1.sm.mkhc, Zpz_sc00518.1.g00120.1.am.mk, Zpz_sc01577.1.g00130.1.am.mk, Zpz_sc00302.1.g00410.1.sm.mk, Zpz_sc01017.1.g00070.1.sm.mk, Zpz_sc02882.1.g00040.1.am.mk, Zpz_sc01309.1.g00050.1.sm.mkhc, Zpz_sc02769.1.g00090.1.sm.mk, Zpz_sc01726.1.g00030.1.am.mk, Zpz_sc03999.1.g00040.1.es.mkhc, Zpz_sc03012.1.g00040.1.sm.mk, Zpz_sc01242.1.g00020.1.sm.mk, Zpz_sc01312.1.g00170.1.am.mk, Zpz_sc01939.1.g00150.1.sm.mkhc, Zpz_sc00847.1.g00110.1.sm.mkhc, Zpz_sc02183.1.g00010.1.sm.mkhc, Zpz_sc00739.1.g00090.1.sm.mk, Zpz_sc00993.1.g00040.1.sm.mkhc, Zpz_sc00161.1.g00600.1.am.mk, Zpz_sc00451.1.g00140.1.am.mk, Zpz_sc01272.1.g00130.1.sm.mkhc,
Zpz_sc01272.1.g00050.1.am.mk, Zpz_sc07971.1.g00010.1.sm.mk, Zpz_sc00342.1.g00150.1.am.mk, Zpz_sc00843.1.g00160.1.am.mk, Zpz_sc00143.1.g00040.1.am.mk, Zpz_sc02299.1.g00050.1.sm.mk, Zpz_sc03655.1.g00040.1.am.mk, Zpz_sc02870.1.g00080.1.am.mk, Zpz_sc00075.1.g00120.1.am.mk, Zpz_sc00412.1.g00340.1.sm.mkhc, Zpz_sc00891.1.g00040.1.sm.mkhc, Zpz_sc02174.1.g00090.1.am.mk, Zpz_sc03232.1.g00040.1.am.mk, Zpz_sc02447.1.g00030.1.sm.mk, Zpz_sc00358.1.g00100.1.sm.mkhc, Zpz_sc02842.1.g00020.1.am.mkhc, Zpz_sc00899.1.g00040.1.sm.mk, Zpz_sc00301.1.g00160.1.am.mk, Zpz_sc00714.1.g00010.1.am.mkhc, Zpz_sc00869.1.g00140.1.am.mkhc, Zpz_sc02592.1.g00070.1.am.mk, Zpz_sc00278.1.g00410.1.sm.mk, Zpz_sc03048.1.g00010.1.sm.mk, Zpz_sc01305.1.g00070.1.am.mkhc, Zpz_sc01311.1.g00080.1.sm.mkhc,
Zpz_sc01706.1.g00080.1.am.mk, Zpz_sc00878.1.g00240.1.am.mk, Zpz_sc02607.1.g00070.1.sm.mk, Zpz_sc00263.1.g00270.1.sm.mk, Zpz_sc04858.1.g00020.1.am.mk, Zpz_sc01145.1.g00130.1.sm.mkhc, Zpz_sc01340.1.g00060.1.am.mk, Zpz_sc00123.1.g00340.1.sm.mk, Zpz_sc00644.1.g00090.1.sm.mk, Zpz_sc03229.1.g00020.1.am.mk, Zpz_sc04326.1.g00030.1.es.mkhc, Zpz_sc00314.1.g00400.1.es.mkhc, Zpz_sc00517.1.g00260.1.sm.mkhc, Zpz_sc02770.1.g00030.1.am.mk, Zpz_sc01282.1.g00180.1.sm.mk, Zpz_sc01217.1.g00070.1.am.mk, Zpz_sc04809.1.g00010.1.am.mk, Zpz_sc01066.1.g00200.1.sm.mkhc, Zpz_sc00763.1.g00100.1.sm.mkhc, Zpz_sc02594.1.g00010.1.sm.mkhc, Zpz_sc00234.1.g00440.1.sm.mk, Zpz_sc01192.1.g00080.1.am.mk, Zpz_sc01712.1.g00030.1.sm.mk, Zpz_sc03391.1.g00050.1.sm.mk, Zpz_sc00101.1.g00040.1.sm.mk,
Zpz_sc01414.1.g00050.1.sm.mkhc, Zpz_sc00028.1.g00420.1.sm.mkhc, Zpz_sc02954.1.g00060.1.am.mk, Zpz_sc00020.1.g00930.1.am.mk, Zpz_sc00332.1.g00200.1.sm.mk, Zpz_sc00865.1.g00080.1.sm.mkhc, Zpz_sc00867.1.g00220.1.sm.mk, Zpz_sc01972.1.g00020.1.sm.mkhc, Zpz_sc06253.1.g00010.1.am.mk, Zpz_sc05925.1.g00010.1.am.mkhc, Zpz_sc01706.1.g00090.1.am.mk, Zpz_sc01001.1.g00070.1.am.mk, Zpz_sc00110.1.g00350.1.am.mk, Zpz_sc00121.1.g00680.1.sm.mkhc, Zpz_sc01169.1.g00070.1.sm.mk, Zpz_sc01687.1.g00010.1.sm.mkhc, Zpz_sc00139.1.g00130.1.sm.mk, Zpz_sc01784.1.g00120.1.sm.mkhc, Zpz_sc00879.1.g00160.1.am.mk, Zpz_sc00526.1.g00260.1.am.mk, Zpz_sc01754.1.g00030.1.sm.mkhc, Zpz_sc00885.1.g00150.1.am.mk, Zpz_sc01400.1.g00090.1.sm.mkhc, Zpz_sc03159.1.g00010.1.sm.mk, Zpz_sc00511.1.g00340.1.sm.mkhc,
Zpz_sc02028.1.g00070.1.am.mk, Zpz_sc01364.1.g00060.1.sm.mk, Zpz_sc02609.1.g00060.1.sm.mkhc, Zpz_sc01690.1.g00080.1.am.mk, Zpz_sc00815.1.g00060.1.am.mk, Zpz_sc03105.1.g00040.1.am.mk, Zpz_sc04588.1.g00010.1.am.mk, Zpz_sc00377.1.g00250.1.sm.mkhc, Zpz_sc02402.1.g00050.1.am.mkhc, Zpz_sc01149.1.g00030.1.sm.mkhc, Zpz_sc00227.1.g00540.1.sm.mk, Zpz_sc00194.1.g00290.1.am.mk, Zpz_sc00279.1.g00560.1.sm.mk, Zpz_sc04311.1.g00050.1.am.mk, Zpz_sc00132.1.g00030.1.am.mk, Zpz_sc00120.1.g00550.1.am.mkhc, Zpz_sc00013.1.g00150.1.sm.mk, Zpz_sc00032.1.g00270.1.sm.mk, Zpz_sc02181.1.g00010.1.sm.mk, Zpz_sc03595.1.g00020.1.am.mk, Zpz_sc00566.1.g00040.1.am.mk, Zpz_sc01602.1.g00050.1.am.mkhc, Zpz_sc01192.1.g00070.1.am.mk, Zpz_sc00859.1.g00240.1.sm.mk, Zpz_sc00013.1.g00570.1.am.mk,
Zpz_sc01975.1.g00040.1.sm.mk, Zpz_sc02059.1.g00100.1.am.mk, Zpz_sc01845.1.g00090.1.sm.mk, Zpz_sc01260.1.g00060.1.sm.mkhc, Zpz_sc00440.1.g00250.1.am.mk, Zpz_sc00107.1.g00480.1.sm.mk, Zpz_sc00540.1.g00030.1.am.mk, Zpz_sc02075.1.g00080.1.sm.mk, Zpz_sc01309.1.g00080.1.sm.mkhc, Zpz_sc00854.1.g00070.1.sm.mkhc, Zpz_sc00279.1.g00550.1.am.mk, Zpz_sc00023.1.g00130.1.am.mkhc, Zpz_sc00036.1.g00920.1.am.mk, Zpz_sc00126.1.g00260.1.sm.mk, Zpz_sc02054.1.g00060.1.am.mk, Zpz_sc03501.1.g00020.1.am.mk, Zpz_sc04132.1.g00060.1.am.mk, Zpz_sc00633.1.g00020.1.sm.mk, Zpz_sc00418.1.g00150.1.sm.mkhc, Zpz_sc02680.1.g00100.1.am.mkhc, Zpz_sc01367.1.g00110.1.sm.mk, Zpz_sc05210.1.g00040.1.am.mk, Zpz_sc00630.1.g00040.1.am.mk, Zpz_sc03189.1.g00020.1.am.mk, Zpz_sc00149.1.g00170.1.sm.mkhc,
Zpz_sc02814.1.g00010.1.es.mkhc, Zpz_sc03801.1.g00010.1.sm.mkhc, Zpz_sc03263.1.g00070.1.sm.mkhc, Zpz_sc02633.1.g00100.1.sm.mkhc, Zpz_sc00142.1.g00500.1.sm.mkhc, Zpz_sc00891.1.g00160.1.sm.mkhc, Zpz_sc02580.1.g00090.1.am.mk, Zpz_sc00201.1.g00040.1.am.mk, Zpz_sc03026.1.g00010.1.am.mk, Zpz_sc01715.1.g00030.1.sm.mkhc, Zpz_sc01185.1.g00090.1.sm.mk, Zpz_sc00276.1.g00190.1.am.mk, Zpz_sc03332.1.g00020.1.sm.mk, Zpz_sc01015.1.g00120.1.sm.mk, Zpz_sc00129.1.g00120.1.sm.mk, Zpz_sc02887.1.g00070.1.am.mk, Zpz_sc01277.1.g00100.1.sm.mkhc, Zpz_sc00311.1.g00250.1.am.mk, Zpz_sc00423.1.g00300.1.sm.mk, Zpz_sc00092.1.g00200.1.sm.mk, Zpz_sc00271.1.g00140.1.sm.mk, Zpz_sc01228.1.g00080.1.sm.mk, Zpz_sc00189.1.g00230.1.sm.mk, Zpz_sc03578.1.g00050.1.am.mk, Zpz_sc00579.1.g00160.1.sm.mkhc,
Zpz_sc00089.1.g00050.1.am.mk, Zpz_sc05430.1.g00010.1.sm.mk, Zpz_sc02891.1.g00100.1.am.mkhc, Zpz_sc00400.1.g00080.1.sm.mkhc, Zpz_sc00764.1.g00220.1.sm.mkhc, Zpz_sc01709.1.g00070.1.sm.mkhc, Zpz_sc01198.1.g00170.1.sm.mkhc, Zpz_sc02508.1.g00010.1.am.mk, Zpz_sc00796.1.g00120.1.sm.mk, Zpz_sc02104.1.g00050.1.sm.mkhc, Zpz_sc00368.1.g00110.1.am.mk, Zpz_sc01912.1.g00100.1.am.mk, Zpz_sc02829.1.g00070.1.am.mkhc, Zpz_sc00003.1.g00810.1.sm.mkhc, Zpz_sc00289.1.g00250.1.am.mk, Zpz_sc00921.1.g00070.1.sm.mkhc, Zpz_sc00826.1.g00040.1.am.mk, Zpz_sc01117.1.g00110.1.am.mk, Zpz_sc01096.1.g00110.1.sm.mkhc, Zpz_sc00010.1.g00330.1.am.mk, Zpz_sc05663.1.g00010.1.am.mk, Zpz_sc02321.1.g00060.1.am.mk, Zpz_sc02156.1.g00110.1.sm.mkhc, Zpz_sc00444.1.g00180.1.am.mk, Zpz_sc03816.1.g00060.1.am.mk,
Zpz_sc00234.1.g00250.1.sm.mk, Zpz_sc03471.1.g00040.1.am.mk, Zpz_sc00151.1.g00370.1.am.mk, Zpz_sc03816.1.g00030.1.am.mk, Zpz_sc04278.1.g00050.1.sm.mk, Zpz_sc00161.1.g00610.1.am.mk, Zpz_sc00013.1.g00220.1.sm.mk, Zpz_sc01372.1.g00110.1.am.mk, Zpz_sc00900.1.g00260.1.sm.mkhc, Zpz_sc00078.1.g00150.1.sm.mkhc, Zpz_sc06457.1.g00010.1.am.mk, Zpz_sc00092.1.g00190.1.am.mk, Zpz_sc00194.1.g00420.1.sm.mkhc, Zpz_sc01819.1.g00060.1.am.mk, Zpz_sc01890.1.g00030.1.am.mk, Zpz_sc03590.1.g00060.1.sm.mkhc, Zpz_sc01198.1.g00160.1.am.mk, Zpz_sc00013.1.g00670.1.sm.mkhc, Zpz_sc00050.1.g00460.1.am.mk, Zpz_sc02841.1.g00010.1.am.mk, Zpz_sc01717.1.g00170.1.am.mk, Zpz_sc07782.1.g00010.1.am.mk, Zpz_sc00684.1.g00090.1.sm.mkhc, Zpz_sc00228.1.g00210.1.sm.mk, Zpz_sc05456.1.g00010.1.am.mk,
Zpz_sc00111.1.g00490.1.am.mk, Zpz_sc01646.1.g00100.1.sm.mk, Zpz_sc01784.1.g00080.1.sm.mkhc, Zpz_sc01215.1.g00110.1.sm.mk, Zpz_sc00897.1.g00060.1.sm.mkhc, Zpz_sc02681.1.g00100.1.am.mk, Zpz_sc00193.1.g00060.1.am.mk, Zpz_sc01700.1.g00110.1.sm.mk, Zpz_sc00836.1.g00120.1.sm.mk, Zpz_sc00079.1.g00240.1.am.mk, Zpz_sc02906.1.g00030.1.am.mk, Zpz_sc01328.1.g00030.1.am.mk, Zpz_sc02255.1.g00050.1.am.mk, Zpz_sc00124.1.g00550.1.sm.mk, Zpz_sc02887.1.g00030.1.am.mk, Zpz_sc01469.1.g00050.1.sm.mkhc, Zpz_sc00438.1.g00170.1.sm.mkhc, Zpz_sc02619.1.g00090.1.am.mk, Zpz_sc01325.1.g00190.1.am.mk, Zpz_sc03082.1.g00020.1.am.mk, Zpz_sc01837.1.g00090.1.sm.mk, Zpz_sc05917.1.g00030.1.am.mkhc, Zpz_sc00518.1.g00320.1.sm.mkhc, Zpz_sc00995.1.g00220.1.sm.mk, Zpz_sc01436.1.g00060.1.sm.mk,
Zpz_sc01021.1.g00080.1.sm.mkhc, Zpz_sc00014.1.g00700.1.sm.mkhc, Zpz_sc00430.1.g00030.1.sm.mk, Zpz_sc05386.1.g00030.1.am.mk, Zpz_sc01418.1.g00040.1.sm.mkhc, Zpz_sc00141.1.g00340.1.sm.mk, Zpz_sc00269.1.g00160.1.sm.mk, Zpz_sc00264.1.g00220.1.am.mkhc, Zpz_sc02089.1.g00050.1.sm.mk, Zpz_sc00469.1.g00090.1.am.mk, Zpz_sc01857.1.g00020.1.am.mk, Zpz_sc03075.1.g00110.1.sm.mkhc, Zpz_sc03121.1.g00010.1.am.mk, Zpz_sc02870.1.g00090.1.sm.mkhc, Zpz_sc00810.1.g00120.1.am.mk, Zpz_sc00232.1.g00290.1.sm.mkhc, Zpz_sc00166.1.g00360.1.am.mk, Zpz_sc04817.1.g00010.1.am.mk, Zpz_sc01838.1.g00040.1.am.mk, Zpz_sc05109.1.g00030.1.am.mkhc, Zpz_sc03319.1.g00080.1.am.mk, Zpz_sc00017.1.g00640.1.sm.mkhc, Zpz_sc01172.1.g00230.1.am.mk, Zpz_sc01971.1.g00050.1.am.mk, Zpz_sc02376.1.g00020.1.am.mk,
Zpz_sc00274.1.g00280.1.am.mk, Zpz_sc02392.1.g00020.1.sm.mk, Zpz_sc01469.1.g00040.1.am.mk, Zpz_sc01552.1.g00200.1.am.mk, Zpz_sc04127.1.g00040.1.am.mk, Zpz_sc03837.1.g00030.1.sm.mk, Zpz_sc01507.1.g00090.1.sm.mkhc, Zpz_sc06997.1.g00010.1.am.mk, Zpz_sc00148.1.g00520.1.sm.mkhc, Zpz_sc00081.1.g00150.1.sm.mk, Zpz_sc02054.1.g00050.1.sm.mk, Zpz_sc06781.1.g00010.1.am.mk, Zpz_sc00418.1.g00410.1.sm.mkhc, Zpz_sc00150.1.g00080.1.am.mk, Zpz_sc01421.1.g00040.1.sm.mk, Zpz_sc01298.1.g00060.1.am.mk, Zpz_sc00423.1.g00310.1.sm.mk, Zpz_sc00777.1.g00020.1.am.mk, Zpz_sc00344.1.g00290.1.sm.mkhc, Zpz_sc03852.1.g00070.1.sm.mkhc, Zpz_sc01480.1.g00060.1.sm.mkhc, Zpz_sc07854.1.g00010.1.sm.mk, Zpz_sc03266.1.g00100.1.am.mk, Zpz_sc00001.1.g02550.1.sm.mkhc, Zpz_sc01095.1.g00060.1.sm.mkhc,
Zpz_sc01119.1.g00150.1.am.mk, Zpz_sc00694.1.g00070.1.sm.mkhc, Zpz_sc00865.1.g00110.1.sm.mk, Zpz_sc00758.1.g00100.1.am.mk, Zpz_sc00251.1.g00100.1.am.mk, Zpz_sc00351.1.g00360.1.sm.mk, Zpz_sc04813.1.g00020.1.am.mk, Zpz_sc00525.1.g00040.1.am.mk, Zpz_sc00223.1.g00280.1.am.mk, Zpz_sc00012.1.g00450.1.am.mk, Zpz_sc00262.1.g00100.1.am.mk, Zpz_sc00060.1.g00020.1.sm.mkhc, Zpz_sc00048.1.g00120.1.sm.mk, Zpz_sc00564.1.g00070.1.sm.mk, Zpz_sc01489.1.g00070.1.am.mk, Zpz_sc00031.1.g01160.1.sm.mkhc, Zpz_sc04764.1.g00020.1.sm.mkhc, Zpz_sc01372.1.g00050.1.sm.mkhc, Zpz_sc00475.1.g00140.1.am.mk, Zpz_sc02576.1.g00050.1.sm.mk, Zpz_sc00409.1.g00040.1.sm.mk, Zpz_sc01446.1.g00010.1.am.mk, Zpz_sc00774.1.g00280.1.am.mk, Zpz_sc00862.1.g00010.1.am.mk, Zpz_sc04828.1.g00010.1.am.mk,
Zpz_sc08548.1.g00020.1.sm.mk, Zpz_sc01258.1.g00200.1.am.mk, Zpz_sc00593.1.g00020.1.sm.mk, Zpz_sc02648.1.g00100.1.am.mk, Zpz_sc00644.1.g00340.1.am.mkhc, Zpz_sc00852.1.g00030.1.am.mk, Zpz_sc00543.1.g00200.1.am.mk, Zpz_sc02931.1.g00020.1.sm.mkhc, Zpz_sc01572.1.g00150.1.am.mk, Zpz_sc00228.1.g00060.1.am.mk, Zpz_sc00011.1.g00860.1.sm.mkhc, Zpz_sc01849.1.g00070.1.am.mk, Zpz_sc02241.1.g00050.1.sm.mkhc, Zpz_sc00167.1.g00350.1.sm.mkhc, Zpz_sc00099.1.g00030.1.am.mk, Zpz_sc03298.1.g00070.1.am.mk, Zpz_sc01760.1.g00130.1.sm.mkhc, Zpz_sc00982.1.g00080.1.sm.mk, Zpz_sc00912.1.g00140.1.sm.mkhc, Zpz_sc02280.1.g00050.1.am.mk, Zpz_sc01870.1.g00010.1.am.mkhc, Zpz_sc00231.1.g00190.1.sm.mkhc, Zpz_sc04008.1.g00040.1.am.mk, Zpz_sc00144.1.g00090.1.am.mk, Zpz_sc00011.1.g00290.1.sm.mkhc,
Zpz_sc00176.1.g00090.1.sm.mk, Zpz_sc01976.1.g00030.1.am.mkhc, Zpz_sc01690.1.g00070.1.sm.mk, Zpz_sc02008.1.g00020.1.am.mk, Zpz_sc01059.1.g00070.1.sm.mkhc, Zpz_sc01944.1.g00070.1.sm.mk, Zpz_sc01572.1.g00140.1.sm.mk, Zpz_sc00995.1.g00010.1.am.mk, Zpz_sc00927.1.g00040.1.am.mk, Zpz_sc00546.1.g00400.1.sm.mk, Zpz_sc01662.1.g00230.1.am.mk, Zpz_sc00004.1.g00420.1.sm.mk, Zpz_sc00419.1.g00120.1.am.mk, Zpz_sc01516.1.g00050.1.am.mkhc, Zpz_sc00892.1.g00090.1.sm.mkhc, Zpz_sc00031.1.g01040.1.sm.mkhc, Zpz_sc00084.1.g00480.1.sm.mkhc, Zpz_sc03027.1.g00020.1.sm.mk, Zpz_sc00151.1.g00180.1.am.mk, Zpz_sc00227.1.g00100.1.am.mk, Zpz_sc00414.1.g00110.1.am.mk, Zpz_sc06960.1.g00010.1.am.mk, Zpz_sc03019.1.g00060.1.sm.mkhc, Zpz_sc00994.1.g00120.1.sm.mk, Zpz_sc00617.1.g00050.1.am.mk,
Zpz_sc02467.1.g00010.1.sm.mkhc, Zpz_sc02629.1.g00080.1.sm.mkhc, Zpz_sc02689.1.g00040.1.am.mk, Zpz_sc00312.1.g00010.1.am.mk, Zpz_sc00192.1.g00010.1.am.mk, Zpz_sc00090.1.g00660.1.am.mk, Zpz_sc03376.1.g00060.1.sm.mkhc, Zpz_sc06315.1.g00010.1.am.mk, Zpz_sc01127.1.g00010.1.sm.mkhc, Zpz_sc02663.1.g00030.1.am.mk, Zpz_sc00753.1.g00070.1.am.mk, Zpz_sc01074.1.g00220.1.sm.mk, Zpz_sc00234.1.g00590.1.am.mk, Zpz_sc01004.1.g00070.1.am.mk, Zpz_sc00764.1.g00210.1.sm.mkhc, Zpz_sc02712.1.g00020.1.sm.mkhc, Zpz_sc01892.1.g00070.1.am.mk, Zpz_sc02127.1.g00110.1.sm.mkhc, Zpz_sc00760.1.g00190.1.es.mkhc, Zpz_sc00151.1.g00230.1.sm.mk, Zpz_sc00567.1.g00160.1.sm.mkhc, Zpz_sc04040.1.g00030.1.sm.mkhc, Zpz_sc00583.1.g00030.1.sm.mk, Zpz_sc01098.1.g00160.1.sm.mk, Zpz_sc00943.1.g00030.1.am.mk,
Zpz_sc01485.1.g00140.1.am.mk, Zpz_sc00843.1.g00200.1.sm.mkhc, Zpz_sc00417.1.g00130.1.am.mk, Zpz_sc04000.1.g00040.1.sm.mkhc, Zpz_sc00721.1.g00100.1.am.mk, Zpz_sc01023.1.g00160.1.sm.mkhc, Zpz_sc01334.1.g00090.1.sm.mkhc, Zpz_sc01824.1.g00190.1.am.mkhc, Zpz_sc00332.1.g00170.1.sm.mkhc, Zpz_sc01482.1.g00080.1.sm.mkhc, Zpz_sc01346.1.g00040.1.sm.mkhc, Zpz_sc01724.1.g00060.1.am.mk, Zpz_sc00839.1.g00090.1.sm.mk, Zpz_sc04008.1.g00060.1.sm.mkhc, Zpz_sc00420.1.g00130.1.am.mk, Zpz_sc02401.1.g00050.1.sm.mk, Zpz_sc00049.1.g00240.1.am.mk, Zpz_sc00034.1.g00610.1.am.mk, Zpz_sc00565.1.g00250.1.sm.mkhc, Zpz_sc02416.1.g00070.1.am.mkhc, Zpz_sc01905.1.g00050.1.am.mkhc, Zpz_sc01237.1.g00120.1.am.mk, Zpz_sc01636.1.g00090.1.am.mkhc, Zpz_sc00513.1.g00160.1.sm.mkhc, Zpz_sc07183.1.g00010.1.sm.mk

Regulon: Zpz_sc01843.1.g00120.1.sm.mkhc targets
